A KEGG organism pathway
Organism: Vibrio japonicus (Prokaryotes > Bacteria > other Gammaproteobacteria > Vibrio)
Genes are placed on KEGG's reference pathway by orthology. The organism may not use every step.

[Reaction sequence 1]
1. L-Glutamate => L-Glutamyl-tRNA(Glu). tRNA(Glu) + L-Glutamate + ATP <=> L-Glutamyl-tRNA(Glu) + Diphosphate + AMP (R05578, EC 6.1.1.17). Catalysed by glutamyl-tRNA synthetase: gltX (NP165_03610).
2. L-Glutamyl-tRNA(Glu) => (S)-4-Amino-5-oxopentanoate. L-Glutamyl-tRNA(Glu) + NADPH + H+ <=> (S)-4-Amino-5-oxopentanoate + tRNA(Glu) + NADP+ (R04109, EC 1.2.1.70). Catalysed by glutamyl-tRNA reductase: hemA (NP165_03865).
3. (S)-4-Amino-5-oxopentanoate => 5-Aminolevulinate. 5-Aminolevulinate <=> (S)-4-Amino-5-oxopentanoate (R02272, EC 5.4.3.8). Catalysed by glutamate-1-semialdehyde 2,1-aminomutase: hemL (NP165_10725).
4. 5-Aminolevulinate => Porphobilinogen. 2 5-Aminolevulinate <=> Porphobilinogen + 2 H2O (R00036, EC 4.2.1.24). Catalysed by porphobilinogen synthase: hemB (NP165_12890).
5. Porphobilinogen => Hydroxymethylbilane. 4 Porphobilinogen + H2O <=> Hydroxymethylbilane + 4 Ammonia (R00084, EC 2.5.1.61). Catalysed by hydroxymethylbilane synthase: hemC (NP165_00500).
6. Hydroxymethylbilane => Uroporphyrinogen III. Hydroxymethylbilane <=> Uroporphyrinogen III + H2O (R03165, EC 4.2.1.75). Catalysed by uroporphyrinogen-III synthase: NP165_00495.
7. Uroporphyrinogen III => Coproporphyrinogen III. Uroporphyrinogen III <=> Coproporphyrinogen III + 4 CO2 (R03197, EC 4.1.1.37). Catalysed by uroporphyrinogen decarboxylase: hemE (NP165_01285).
8. Coproporphyrinogen III => Protoporphyrinogen IX. Coproporphyrinogen III + Oxygen <=> Protoporphyrinogen IX + 2 CO2 + 2 H2O (R03220, EC 1.3.3.3). Catalysed by coproporphyrinogen III oxidase: hemF (NP165_00240). Alternatively: Coproporphyrinogen III + 2 S-Adenosyl-L-methionine <=> Protoporphyrinogen IX + 2 CO2 + 2 L-Methionine + 2 5'-Deoxyadenosine (R06895, EC 1.3.98.3). Catalysed by oxygen-independent coproporphyrinogen III oxidase: hemN (NP165_12850).
9. Protoporphyrinogen IX => Protoporphyrin. Protoporphyrinogen IX + 3 Quinone <=> Protoporphyrin + 3 Hydroquinone (R09489, EC 1.3.5.3). Catalysed by menaquinone-dependent protoporphyrinogen oxidase: hemG (NP165_13110).
10. Protoporphyrin => Heme. Protoporphyrin + Fe2+ <=> Heme + 2 H+ (R00310, EC 4.98.1.1). Catalysed by protoporphyrin/coproporphyrin ferrochelatase: hemH (NP165_03595).

[Reaction sequence 2]
1. Cob(II)yrinate a,c diamide => Adenosyl cobyrinate a,c diamide. 2 ATP + 2 Cob(II)yrinate a,c diamide + [Reduced NADPH---hemoprotein reductase] <=> 2 Triphosphate + 2 Adenosyl cobyrinate a,c diamide + [Oxidized NADPH---hemoprotein reductase] (R12184, EC 2.5.1.17). Catalysed by cob(I)alamin adenosyltransferase: cobO (NP165_04115).
2. Adenosyl cobyrinate a,c diamide => Adenosyl cobyrinate hexaamide. Adenosyl cobyrinate a,c diamide + 4 L-Glutamine + 4 ATP + 4 H2O <=> Adenosyl cobyrinate hexaamide + 4 L-Glutamate + 4 Orthophosphate + 4 ADP (R05225, EC 6.3.5.10). Catalysed by adenosylcobyric acid synthase: NP165_13295.
3. Adenosyl cobyrinate hexaamide => Adenosyl cobinamide. ATP + Adenosyl cobyrinate hexaamide + (R)-1-Aminopropan-2-ol <=> ADP + Orthophosphate + Adenosyl cobinamide (R07302, EC 6.3.1.10). Catalysed by adenosylcobinamide-phosphate synthase: NP165_02540.
4. Adenosyl cobinamide => Adenosyl cobinamide phosphate. Adenosyl cobinamide + ATP <=> Adenosyl cobinamide phosphate + ADP (R05221, EC 2.7.1.156). Catalysed by adenosylcobinamide kinase / adenosylcobinamide-phosphate guanylyltransferase: cobU (NP165_07180). Alternatively: Adenosyl cobinamide + GTP <=> Adenosyl cobinamide phosphate + GDP (R06558, EC 2.7.1.156). Catalysed by adenosylcobinamide kinase / adenosylcobinamide-phosphate guanylyltransferase: cobU.
  Alternative to steps 3-4: Adenosyl cobyrinate hexaamide => Adenosyl cobinamide phosphate. Adenosyl cobyrinate hexaamide + D-1-Aminopropan-2-ol O-phosphate + ATP <=> Adenosyl cobinamide phosphate + ADP + Orthophosphate (R06529, EC 6.3.1.10). Catalysed by adenosylcobinamide-phosphate synthase: NP165_02540.
5. Adenosyl cobinamide phosphate => Adenosine-GDP-cobinamide. Adenosyl cobinamide phosphate + GTP <=> Adenosine-GDP-cobinamide + Diphosphate (R05222, EC 2.7.7.62). Catalysed by adenosylcobinamide kinase / adenosylcobinamide-phosphate guanylyltransferase: cobU.
6. New starting compound: Dimethylbenzimidazole => N1-(5-Phospho-alpha-D-ribosyl)-5,6-dimethylbenzimidazole. Nicotinate D-ribonucleotide + Dimethylbenzimidazole <=> Nicotinate + N1-(5-Phospho-alpha-D-ribosyl)-5,6-dimethylbenzimidazole + H+ (R04148, EC 2.4.2.21). Catalysed by nicotinate-nucleotide--dimethylbenzimidazole phosphoribosyltransferase: cobT (NP165_07190).
7. N1-(5-Phospho-alpha-D-ribosyl)-5,6-dimethylbenzimidazole => alpha-Ribazole. N1-(5-Phospho-alpha-D-ribosyl)-5,6-dimethylbenzimidazole + H2O <=> alpha-Ribazole + Orthophosphate (R04594, EC 3.1.3.73). Catalysed by alpha-ribazole phosphatase: NP165_07175.
8. Adenosine-GDP-cobinamide + alpha-Ribazole => Cobamide coenzyme. Cobamide coenzyme + GMP <=> Adenosine-GDP-cobinamide + alpha-Ribazole (R05223, EC 2.7.8.26). Catalysed by adenosylcobinamide-GDP ribazoletransferase: NP165_07185.

[Reaction sequence 3 (genes listed for only part of it)]
1. L-Glutamyl-tRNA(Glu) => (S)-4-Amino-5-oxopentanoate. Reaction R04109 (hemA), as in step 2 of reaction sequence 1.
2. (S)-4-Amino-5-oxopentanoate => 5-Aminolevulinate. Reaction R02272 (hemL), as in step 3 of reaction sequence 1.
3. 5-Aminolevulinate => Porphobilinogen. Reaction R00036 (hemB), as in step 4 of reaction sequence 1.
4. Porphobilinogen => Hydroxymethylbilane. Reaction R00084 (hemC), as in step 5 of reaction sequence 1.
5. Hydroxymethylbilane => Uroporphyrinogen III. Reaction R03165 (NP165_00495), as in step 6 of reaction sequence 1.
6. Uroporphyrinogen III => Precorrin 2. 2 S-Adenosyl-L-methionine + Uroporphyrinogen III <=> 2 S-Adenosyl-L-homocysteine + Precorrin 2 (R03194, EC 2.1.1.107). Catalysed by uroporphyrin-III C-methyltransferase: cobA (NP165_11840), cobA (NP165_16770); uroporphyrin-III C-methyltransferase: NP165_00490.
7. Precorrin 2 => Sirohydrochlorin. Precorrin 2 + NAD+ <=> Sirohydrochlorin + NADH + H+ (R03947, EC 1.3.1.76). Catalysed by precorrin-2 dehydrogenase: NP165_06745.
8. Sirohydrochlorin => Siroheme. Reaction R02864. No gene is listed for this step.

[Further reactions]
  Hydrogenobyrinate a,c diamide => Cob(II)yrinate a,c diamide. Hydrogenobyrinate a,c diamide + Cobalt ion + ATP + H2O <=> Cob(II)yrinate a,c diamide + Orthophosphate + ADP + H+ (R05227, EC 6.6.1.2). Catalysed by cobaltochelatase CobS: NP165_17580; cobaltochelatase CobT: NP165_17575.
  Coproporphyrin III => Fe-coproporphyrin III. Fe-coproporphyrin III + 2 H+ <=> Coproporphyrin III + Fe2+ (R11329, EC 4.99.1.9). Catalysed by protoporphyrin/coproporphyrin ferrochelatase: hemH.
  Cob(I)yrinate a,c diamide => Adenosyl cobyrinate a,c diamide. Cob(I)yrinate a,c diamide + ATP <=> Adenosyl cobyrinate a,c diamide + Triphosphate (R05220, EC 2.5.1.17). Catalysed by cob(I)alamin adenosyltransferase: cobO.
  Uroporphyrinogen I => Coproporphyrinogen I. Uroporphyrinogen I <=> Coproporphyrinogen I + 4 CO2 (R04972, EC 4.1.1.37). Catalysed by uroporphyrinogen decarboxylase: hemE.
  Fe2+ => Fe3+. Oxygen + 4 Fe2+ + 4 H+ <=> 4 Fe3+ + 2 H2O (R00078, EC 1.16.3.1). Catalysed by bacterioferritin: bfr (NP165_01525).
  Heme => Heme O. Heme + H2O + trans,trans-Farnesyl diphosphate <=> Heme O + Diphosphate (R07411, EC 2.5.1.141). Catalysed by heme o synthase: cyoE (NP165_09160), cyoE (NP165_15695).
  Heme O => Heme A. Heme O + H2O + 2 Acceptor <=> Heme A + 2 Reduced acceptor (R07412, EC 1.17.99.9). Catalysed by heme a synthase: NP165_15700.
  Heme => Biliverdin-IX-delta + Fe2+. Heme + 3 Reduced acceptor + 3 Oxygen <=> Biliverdin-IX-delta + CO + Fe2+ + 3 Acceptor + 3 H2O (R11816, EC 1.14.99.58). Catalysed by heme oxygenase (biliverdin-IX-beta and delta-forming): hutZ (NP165_04335).
  Heme => Biliverdin-IX-beta + Fe2+. Heme + 3 Reduced acceptor + 3 Oxygen <=> Biliverdin-IX-beta + CO + Fe2+ + 3 Acceptor + 3 H2O (R11817, EC 1.14.99.58). Catalysed by heme oxygenase (biliverdin-IX-beta and delta-forming): hutZ.
  Cob(I)alamin => Cobamide coenzyme. ATP + Cob(I)alamin <=> Triphosphate + Cobamide coenzyme (R01492, EC 2.5.1.17). Catalysed by cob(I)alamin adenosyltransferase: cobO.
  Cobinamide => Adenosyl cobinamide. ATP + Cobinamide <=> Triphosphate + Adenosyl cobinamide (R07268, EC 2.5.1.17). Catalysed by cob(I)alamin adenosyltransferase: cobO.

This pathway is Porphyrin metabolism - Vibrio japonicus.
KEGG pathway vjp00860
Class: Metabolism > Metabolism of cofactors and vitamins

[Modules complete in this genome]
  Heme biosynthesis, plants and bacteria, glutamate => heme (M00121)
  Cobalamin biosynthesis, cobyrinate a,c-diamide => cobalamin (M00122)
